Xylene degradation - Bacillus arachidis
KEGG pathway bard00622
Organism: Bacillus arachidis (Prokaryotes > Bacteria > Bacilli > Bacillus)
The steps and any description are KEGG's general ones. This genome's genes are matched to them by orthology.
Class: Metabolism > Xenobiotics biodegradation and metabolism

## Reactions
* 4-Methylcatechol => 2-Hydroxy-5-methyl-cis,cis-muconic semialdehyde. 4-Methylcatechol + Oxygen <=> 2-Hydroxy-5-methyl-cis,cis-muconic semialdehyde (R05295, EC 1.13.11.2). Catalysed by catechol 2,3-dioxygenase: QRY57_21515.
* 2-Hydroxy-5-methyl-cis,cis-muconate <=> 2-Oxo-5-methyl-cis-muconate (R05389, EC 5.3.2.6). Catalysed by 4-oxalocrotonate tautomerase: QRY57_26400.
* 2,3-Dihydroxytoluene => 2-Hydroxy-6-keto-2,4-heptadienoate. 2,3-Dihydroxytoluene + Oxygen <=> 2-Hydroxy-6-keto-2,4-heptadienoate (R04089, EC 1.13.11.2). Catalysed by catechol 2,3-dioxygenase: QRY57_21515.

## Compounds on the reference map, across all species
Pyruvate; Acetyl-CoA; Acetaldehyde; Propanoyl-CoA; Propanal; 2-Hydroxy-2,4-pentadienoate; Toluate; 2,3-Dihydroxytoluene; 4-Hydroxy-2-oxopentanoate; 2-Hydroxy-6-keto-2,4-heptadienoate; p-Cymene; p-Cumic alcohol; 4-Isopropylbenzaldehyde; p-Cumate; cis-2,3-Dihydroxy-2,3-dihydro-p-cumate; 2,3-Dihydroxy-p-cumate; 2-Hydroxy-3-carboxy-6-oxo-7-methylocta-2,4-dienoate; 2-Hydroxy-6-oxo-7-methylocta-2,4-dienoate; 1,6-Dihydroxy-5-methylcyclohexa-2,4-dienecarboxylate; cis-1,2-Dihydroxy-4-methylcyclohexa-3,5-diene-1-carboxylate; 4-Methylcatechol; 1,2-Dihydroxy-6-methylcyclohexa-3,5-dienecarboxylate; p-Xylene; 4-Methylbenzyl alcohol; p-Tolualdehyde; 2-Hydroxy-5-methyl-cis,cis-muconic semialdehyde; 4-Hydroxy-2-oxohexanoic acid; m-Xylene; 3-Methylbenzaldehyde; m-Methylbenzoate; o-Xylene; 2-Methylbenzyl alcohol; 2-Methylbenzaldehyde; o-Toluate; 3-Methylbenzyl alcohol; 2-Hydroxy-5-methyl-cis,cis-muconate; 2-Oxo-5-methyl-cis-muconate; 2-Hydroxy-cis-hex-2,4-dienoate

## Related pathways
* Glycolysis / Gluconeogenesis; Citrate cycle (TCA cycle); Propanoate metabolism
